Biotin biosynthesis in Altericroceibacterium indicum

Class: Cofactor biosynthesis. Proteins placed by automatic annotation (unreviewed entries).

Sub-pathway: biotin from 7,8-diaminononanoate
Step 2 of 2: biotin synthase (EC 2.8.1.6). Genes: bioB (GRI39_08230, A0A845AFV6)
  (4R,5S)-dethiobiotin + (sulfur carrier)-SH + 2 reduced [2Fe-2S]-[ferredoxin] + 2 S-adenosyl-L-methionine = (sulfur carrier)-H + biotin + 2 5'-deoxyadenosine + 2 L-methionine + 2 oxidized [2Fe-2S]-[ferredoxin] [RHEA:22060]
